Serotonin biosynthesis in Gouania willdenowi

Class: Aromatic compound metabolism. Proteins placed by automatic annotation (unreviewed entries).

Sub-pathway: serotonin from L-tryptophan
Step 1 of 2: tryptophan 5-monooxygenase (EC 1.14.16.4). Genes: tph2 (A0A8C5EEH3), tph1a (A0A8C5GZ33)
  (6R)-L-erythro-5,6,7,8-tetrahydrobiopterin + L-tryptophan + O2 = 5-hydroxy-L-tryptophan + (4aS,6R)-4a-hydroxy-L-erythro-5,6,7,8-tetrahydrobiopterin [RHEA:16709]
